CDP-diacylglycerol biosynthesis in Actinopolymorpha singaporensis

Class: Phospholipid metabolism. Proteins placed by automatic annotation (unreviewed entries).

Sub-pathway: CDP-diacylglycerol from sn-glycerol 3-phosphate
Step 3 of 3: phosphatidate cytidylyltransferase (EC 2.7.7.41). Genes: SAMN04489717_5225 (A0A1H1Y0A8)
  a 1,2-diacyl-sn-glycero-3-phosphate + CTP + H(+) = a CDP-1,2-diacyl-sn-glycerol + diphosphate [RHEA:16229]
